Multi-process regulation > phosphatidylinositol and inositol phosphate system > degradation > phosphatidylinositol 3-phosphate phosphatase (MTM)
Olea europaea, MapMan bin assignment (PLAZA 5.0)

Identifier: 27.5.2.6
Parent bin: Multi-process regulation > phosphatidylinositol and inositol phosphate system > degradation

Genes assigned to this bin (3):
- Oeu021819.1
- Oeu026556.1
- Oeu026557.1
